One subsystem of Gut microbiome atlas model msp_1106, a genome-scale metabolic model of unclassified Prevotella (metagenomic species pangenome msp_1106): 5 reactions.
The model file names no subsystems; reactions are grouped by the subsystem or pathway that their identifiers have in BiGG, VMH, KEGG or MetaCyc, so a group may be only a fragment of its pathway.

1. Propinol adenylate:CoA ligase (AMP-forming), EC 6.2.1.1, 6.2.1.17
   CoA + Propionyladenylate -> AMP + Propionyl-CoA  (cytosol)

2. acetyl-CoA:phosphate acetyltransferase, EC 2.3.1.8
   Phosphate + H+ + Propionyl-CoA <-> CoA + Propionyl phosphate  (cytosol)

3. ATP:acetate phosphotransferase, EC 2.7.2.1, 2.7.2.15
   ADP + Propionyl phosphate -> ATP + H+ + Propionate  (cytosol)

4. 2-Hydroxybutyrate:NAD+ oxidoreductase, EC 1.1.1.27
   NADH + H+ + 2-Oxobutyrate -> NAD + 2-Hydroxybutyrate  (cytosol)

5. Propanoate:CoA ligase (AMP-forming), EC 6.2.1.1, 6.2.1.17
   PPi + Propionyladenylate -> ATP + H+ + Propionate  (cytosol)

Subsystem: Propanoate metabolism